Pathway: Thiamine metabolism - Halorubrum lacusprofundi
KEGG pathway hla00730
Organism: Halorubrum lacusprofundi (Prokaryotes > Archaea > Methanobacteriota > Halorubrum)
Projected from a reference pathway through KEGG orthologs, so not all of it need apply to this organism.
Class: Metabolism > Metabolism of cofactors and vitamins

[Thiamine biosynthesis, archaea, AIR (+ NAD+) => TMP/TPP (module M00896, partly present)]
(1) Glycine + NAD+ => ADP-5-ethyl-4-methylthiazole-2-carboxylate. NAD+ + Glycine + Hydrogen sulfide <=> Nicotinamide + ADP-5-ethyl-4-methylthiazole-2-carboxylate + 3 H2O (R12026, EC 2.4.2.59). Catalysed by sulfide-dependent adenosine diphosphate thiazole synthase: Hlac_2980.
(2) ADP-5-ethyl-4-methylthiazole-2-carboxylate => 2-(2-Carboxy-4-methylthiazol-5-yl)ethyl phosphate. Reaction R10711. No gene is listed for this step.
(3) New starting compound: Aminoimidazole ribotide => 4-Amino-2-methyl-5-(phosphooxymethyl)pyrimidine. Reaction R03472. No gene is listed for this step.
(4) 4-Amino-2-methyl-5-(phosphooxymethyl)pyrimidine => 4-Amino-5-hydroxymethyl-2-methylpyrimidine diphosphate. ATP + 4-Amino-2-methyl-5-(phosphooxymethyl)pyrimidine <=> ADP + 4-Amino-5-hydroxymethyl-2-methylpyrimidine diphosphate (R04509, EC 2.7.4.7). Catalysed by hydroxymethylpyrimidine kinase / phosphomethylpyrimidine kinase / thiamine-phosphate diphosphorylase: Hlac_2988.
(5) 4-Amino-5-hydroxymethyl-2-methylpyrimidine diphosphate + 2-(2-Carboxy-4-methylthiazol-5-yl)ethyl phosphate => Thiamin monophosphate. 4-Amino-5-hydroxymethyl-2-methylpyrimidine diphosphate + 2-(2-Carboxy-4-methylthiazol-5-yl)ethyl phosphate <=> Thiamin monophosphate + Diphosphate + CO2 (R10712, EC 2.5.1.3). Catalysed by hydroxymethylpyrimidine kinase / phosphomethylpyrimidine kinase / thiamine-phosphate diphosphorylase: Hlac_2988.
(6) Thiamin monophosphate => Thiamin diphosphate. ATP + Thiamin monophosphate <=> ADP + Thiamin diphosphate (R00617, EC 2.7.4.16). Catalysed by thiamine-monophosphate kinase: Hlac_2151.

[Thiamine salvage pathway, HMP/HET => TMP (module M00899, partly present)]
(1) 5-(2-Hydroxyethyl)-4-methylthiazole => 4-Methyl-5-(2-phosphooxyethyl)thiazole. Reaction R04448. No gene is listed for this step.
(2) New starting compound: 4-Amino-5-hydroxymethyl-2-methylpyrimidine => 4-Amino-2-methyl-5-(phosphooxymethyl)pyrimidine. ATP + 4-Amino-5-hydroxymethyl-2-methylpyrimidine <=> ADP + 4-Amino-2-methyl-5-(phosphooxymethyl)pyrimidine (R03471, EC 2.7.1.49). Catalysed by hydroxymethylpyrimidine kinase / phosphomethylpyrimidine kinase / thiamine-phosphate diphosphorylase: Hlac_2988.
(3) 4-Amino-2-methyl-5-(phosphooxymethyl)pyrimidine => 4-Amino-5-hydroxymethyl-2-methylpyrimidine diphosphate. Reaction R04509 (Hlac_2988), as in step 4 of module M00896.
(4) 4-Amino-5-hydroxymethyl-2-methylpyrimidine diphosphate + 4-Methyl-5-(2-phosphooxyethyl)thiazole => Thiamin monophosphate. 4-Amino-5-hydroxymethyl-2-methylpyrimidine diphosphate + 4-Methyl-5-(2-phosphooxyethyl)thiazole <=> Diphosphate + Thiamin monophosphate (R03223, EC 2.5.1.3). Catalysed by hydroxymethylpyrimidine kinase / phosphomethylpyrimidine kinase / thiamine-phosphate diphosphorylase: Hlac_2988.

[Further reactions]
Thiamin diphosphate => Thiamin triphosphate. Thiamin diphosphate + ADP <=> Thiamin triphosphate + AMP (R11319, EC 2.7.4.3). Catalysed by adenylate kinase: Hlac_1912.
Thiamine => 4-Amino-5-hydroxymethyl-2-methylpyrimidine + 5-(2-Hydroxyethyl)-4-methylthiazole. Thiamine + H2O <=> 4-Amino-5-hydroxymethyl-2-methylpyrimidine + 5-(2-Hydroxyethyl)-4-methylthiazole + H+ (R02133, EC 3.5.99.2). Catalysed by thiaminase (transcriptional activator TenA): Hlac_2986, Hlac_2987.
4-Amino-5-aminomethyl-2-methylpyrimidine => 4-Amino-5-hydroxymethyl-2-methylpyrimidine. 4-Amino-5-aminomethyl-2-methylpyrimidine + H2O <=> 4-Amino-5-hydroxymethyl-2-methylpyrimidine + Ammonia (R09993, EC 3.5.99.2). Catalysed by thiaminase (transcriptional activator TenA): Hlac_2986, Hlac_2987.
